Organism: Accipiter nisus. Proteins placed by automatic annotation (unreviewed entries).

Sub-pathway: XMP from IMP
Step 1 of 1: IMP dehydrogenase (EC 1.1.1.205). Genes: IMPDH (A0A8B9M3L5), ENSANIG00000016564.1 (A0A8B9NL58)
  IMP + NAD(+) + H2O = XMP + NADH + H(+) [RHEA:11708]

Pathway: XMP biosynthesis via de novo pathway (purine metabolism) in Accipiter nisus.
